Gene set: KEGG_LARGE_SUBUNIT_RIBOSOMAL_PROTEIN_LP1
Species: Populus trichocarpa
Database: PlantGSEA
Description: large subunit ribosomal protein LP1

Genes (4):
Potri.002G179400 Potri.014G105400 Potri.015G004700 Potri.012G021700
